Organism: Pseudemcibacter aquimaris Y4, genome GCF_028869115.1 (Alphaproteobacteria); 12 of 14 orthologous groups of one pathway present.

- GlnS, Glutamyl-tRNA synthetase (COG0008; EC 6.1.1.17): KW060_RS00940 (WP_249036601.1, 290 aa), KW060_RS05510 (WP_249035368.1, 467 aa), KW060_RS07205 (WP_249034136.1, 444 aa)
- HemL, Glutamate-1-semialdehyde aminotransferase (COG0001; EC 5.4.3.8): KW060_RS12570 (WP_249035735.1, 435 aa)
- HemB, Delta-aminolevulinic acid dehydratase (porphobilinogen synthase) (COG0113; EC 4.2.1.24): KW060_RS03950 (WP_249035073.1, 330 aa)
- HemC, Porphobilinogen deaminase (COG0181; EC 2.5.1.61): KW060_RS15685 (WP_249036391.1, 305 aa)
- HemD, Uroporphyrinogen-III synthase (COG1587; EC 4.2.1.75): KW060_RS15680 (WP_249036390.1, 232 aa)
- HemE, Uroporphyrinogen-III decarboxylase (COG0407; EC 4.1.1.37): KW060_RS15475 (WP_249036351.1, 345 aa)
- HemF, Coproporphyrinogen III oxidase, oxygen-dependent (COG0408; EC 1.3.3.3): KW060_RS06785 (WP_249035616.1, 284 aa)
- HemN, Coproporphyrinogen III oxidase, SAM-dependent (COG0635; EC 1.3.98.3): KW060_RS00505 (WP_249036517.1, 454 aa), KW060_RS10685 (WP_249034814.1, 388 aa)
- HemY, Protoporphyrinogen IX oxidase (COG1232; EC 1.3.3.4): KW060_RS10635 (WP_249034806.1, 615 aa), KW060_RS12085 (WP_249037071.1, 458 aa)
- HemJ, Protoporphyrinogen oxidase HemJ (COG1981; EC 1.3.99.-): KW060_RS15485 (WP_249036353.1, 152 aa)
- HemH, Protoheme ferro-lyase (ferrochelatase) (COG0276; EC 4.99.1.1): KW060_RS15480 (WP_249036352.1, 321 aa)
- CysG2, Siroheme synthase (precorrin-2 oxidase/ferrochelatase domain) (COG1648; EC 1.3.1.76): KW060_RS12290 (WP_249035681.1, 464 aa)
Not found in this genome: HemA (COG0373), FldA (COG0716)

Pathway or system: Heme biosynthesis.
